# Predicted complex CTAG1A-NUP58-NUP62CL-TET3
Organism: Homo sapiens
Complex Portal accession: CPX-19268

Components:
- TET3 (Methylcytosine dioxygenase TET3, UniProt O43151)
- CTAG1A (Cancer/testis antigen 1, UniProt P78358)
- NUP58 (Nucleoporin p58/p45, UniProt Q9BVL2)
- NUP62CL (Nucleoporin-62 C-terminal-like protein, UniProt Q9H1M0)

hu.MAP: huMAP3_06843.1
Evidence: machine learning method evidence used in automatic assertion (ECO:0008004)